A KEGG organism pathway
Organism: Tenacibaculum retecalamus (Prokaryotes > Bacteria > Bacteroidota > Tenacibaculum)
Derived from the reference map by orthology, which does not show that the pathway is active here.
Only part of this genome's gene assignments is listed here.

## Reaction sequence 1 (genes listed for only part of it)
1) Hydroxyproline <=> cis-4-Hydroxy-D-proline (R03296, EC 5.1.1.8). Catalysed by 4-hydroxyproline epimerase: PG912_02470.
2) cis-4-Hydroxy-D-proline => 1-Pyrroline-4-hydroxy-2-carboxylate. Reaction R11428.
3) 1-Pyrroline-4-hydroxy-2-carboxylate => 2,5-Dioxopentanoate. 1-Pyrroline-4-hydroxy-2-carboxylate + H2O <=> 2,5-Dioxopentanoate + Ammonia (R02280, EC 3.5.4.22). Catalysed by 1-pyrroline-4-hydroxy-2-carboxylate deaminase: PG912_02480.
4) 2,5-Dioxopentanoate => 2-Oxoglutarate. 2,5-Dioxopentanoate + NADP+ + H2O <=> 2-Oxoglutarate + NADPH + H+ (R00264, EC 1.2.1.26). Catalysed by 2,5-dioxopentanoate dehydrogenase: PG912_02475.

## Further reactions
- L-Alanine <=> D-Alanine (R00401, EC 5.1.1.1). Catalysed by alanine racemase: alr (PG912_12340).
- D-Alanine => D-Alanyl-D-alanine. ATP + 2 D-Alanine <=> ADP + Orthophosphate + D-Alanyl-D-alanine (R01150, EC 6.3.2.4). Catalysed by D-alanine-D-alanine ligase: PG912_08200.
- D-Glutamine => D-Glutamate. D-Glutamine + H2O <=> D-Glutamate + Ammonia (R01579, EC 3.5.1.2). Catalysed by glutaminase: PG912_03000.
- D-Glutamate => UDP-N-acetylmuramoyl-L-alanyl-D-glutamate. ATP + UDP-N-acetylmuramoyl-L-alanine + D-Glutamate <=> ADP + Orthophosphate + UDP-N-acetylmuramoyl-L-alanyl-D-glutamate (R02783, EC 6.3.2.9). Catalysed by UDP-N-acetylmuramoylalanine--D-glutamate ligase: murD (PG912_11530).
- L-Glutamate <=> D-Glutamate (R00260, EC 5.1.1.3). Catalysed by glutamate racemase: murI (PG912_02495).
- D-Phenylalanine => Phenylpyruvate. D-Phenylalanine + H2O + Quinone <=> Phenylpyruvate + Ammonia + Hydroquinone (R01374, EC 1.4.5.1). Catalysed by D-amino-acid dehydrogenase: PG912_02460.
- LL-2,6-Diaminoheptanedioate <=> meso-2,6-Diaminoheptanedioate (R02735, EC 5.1.1.7). Catalysed by diaminopimelate epimerase: dapF (PG912_09140).
- meso-2,6-Diaminoheptanedioate => L-Lysine. meso-2,6-Diaminoheptanedioate <=> L-Lysine + CO2 (R00451, EC 4.1.1.20). Catalysed by diaminopimelate decarboxylase: lysA (PG912_05750).

The pathway described above: D-Amino acid metabolism - Tenacibaculum retecalamus
KEGG pathway trt00470
Class: Metabolism > Metabolism of other amino acids
